Cyanoamino acid metabolism - Pseudomonas veronii
KEGG pathway pvr00460
Organism: Pseudomonas veronii (Prokaryotes > Bacteria > other Gammaproteobacteria > Pseudomonas)
The steps and any description are KEGG's general ones. This genome's genes are matched to them by orthology.
Class: Metabolism > Metabolism of other amino acids

Reactions:
- Formamide => Ammonia. Formamide + H2O <=> Formate + Ammonia (R00524, EC 3.5.1.49). Catalysed by formamidase: PverR02_13350.
- alpha-Aminopropiononitrile => Alanine. alpha-Aminopropiononitrile + 2 H2O <=> Alanine + Ammonia (R03542, EC 3.5.5.1). Catalysed by nitrilase: PverR02_13650.
- gamma-Amino-gamma-cyanobutanoate => Glutamate. gamma-Amino-gamma-cyanobutanoate + 2 H2O <=> Glutamate + Ammonia (R01887, EC 3.5.5.1). Catalysed by nitrilase: PverR02_13650.
- L-Asparagine => L-Aspartate. L-Asparagine + H2O <=> L-Aspartate + Ammonia (R00485, EC 3.5.1.1). Catalysed by L-asparaginase: PverR02_30985.
- 3-Cyano-L-alanine => gamma-Glutamyl-beta-cyanoalanine. 3-Cyano-L-alanine + L-Glutamate <=> gamma-Glutamyl-beta-cyanoalanine + H2O (R03970, EC 2.3.2.2). Catalysed by gamma-glutamyltranspeptidase / glutathione hydrolase: PverR02_03505, PverR02_14040, PverR02_10380.
- 3-Aminopropiononitrile => gamma-Glutamyl-beta-aminopropiononitrile. 3-Aminopropiononitrile + L-Glutamate <=> gamma-Glutamyl-beta-aminopropiononitrile + H2O (R03971, EC 2.3.2.2). Catalysed by gamma-glutamyltranspeptidase / glutathione hydrolase: PverR02_03505, PverR02_14040, PverR02_10380.
- Dhurrin => (S)-4-Hydroxymandelonitrile. Dhurrin + H2O <=> (S)-4-Hydroxymandelonitrile + beta-D-Glucose (R10035, EC 3.2.1.21). Catalysed by beta-glucosidase: PverR02_07140.
- Glycine <=> L-Serine. 5,10-Methylenetetrahydrofolate + Glycine + H2O <=> Tetrahydrofolate + L-Serine (R00945, EC 2.1.2.1). Catalysed by glycine hydroxymethyltransferase: glyA (PverR02_27345), glyA (PverR02_29005), glyA (PverR02_30445).
- Prunasin => Mandelonitrile. Prunasin + H2O <=> Mandelonitrile + D-Glucose (R02558, EC 3.2.1.21). Catalysed by beta-glucosidase: PverR02_07140.
- Amygdalin => Prunasin. Prunasin + D-Glucose <=> Amygdalin + H2O (R02985, EC 3.2.1.21). Catalysed by beta-glucosidase: PverR02_07140.
- Lotaustralin => (2R)-2-Hydroxy-2-methylbutanenitrile. Lotaustralin + H2O <=> (2R)-2-Hydroxy-2-methylbutanenitrile + beta-D-Glucose (R10039, EC 3.2.1.21). Catalysed by beta-glucosidase: PverR02_07140.
- Linamarin => Acetone cyanohydrin. Linamarin + H2O <=> Acetone cyanohydrin + beta-D-Glucose (R10040, EC 3.2.1.21). Catalysed by beta-glucosidase: PverR02_07140.
